# Phytohormone action > signalling peptides > NCRP (non-cysteine-rich-peptide) category > CIF-peptide activity > CIF/TWS1-peptide receptor (GSO)

Organism: Setaria viridis
Source: MapMan bin assignment (PLAZA 5.0)

Genes assigned to this bin (2):
- LOC117843651 (uncharacterized LOC117843651)
- LOC117850418 (uncharacterized LOC117850418)

Identifier: 11.10.1.4.3
Parent bin: Phytohormone action > signalling peptides > NCRP (non-cysteine-rich-peptide) category > CIF-peptide activity
